Organism: Actinidia chinensis
Source: MapMan bin assignment (PLAZA 5.0)

Genes assigned to this bin (3):
- Actinidia35148
- Actinidia35150
- Actinidia22377

MapMan bin: Chromatin organisation > DNA methylation > RNA-directed DNA methylation (RdDM) pathway > non-canonical RdDM pathway > siRNA-binding factor (AGO2)
Identifier: 12.5.1.15.2
Parent bin: Chromatin organisation > DNA methylation > RNA-directed DNA methylation (RdDM) pathway > non-canonical RdDM pathway
